A KEGG organism pathway
Organism: Shigella sonnei Ss046 (Prokaryotes > Bacteria > Enterobacteria > Shigella)
Projected from a reference pathway through KEGG orthologs, so not all of it need apply to this organism.

## Reaction sequence 1 (genes listed for only part of it)
Step 1: Palmitoyl-CoA => trans-Hexadec-2-enoyl-CoA. Palmitoyl-CoA + FAD <=> trans-Hexadec-2-enoyl-CoA + FADH2 (R01279, EC 1.3.99.-). Catalysed by acyl-CoA dehydrogenase: yafH (SSON_0263).
Step 2: trans-Hexadec-2-enoyl-CoA <=> (S)-3-Hydroxyhexadecanoyl-CoA. (S)-3-Hydroxyhexadecanoyl-CoA <=> trans-Hexadec-2-enoyl-CoA + H2O (R04738, EC 4.2.1.17). Catalysed by 3-hydroxyacyl-CoA dehydrogenase / enoyl-CoA hydratase / 3-hydroxybutyryl-CoA epimerase: SSON_2397; 3-hydroxyacyl-CoA dehydrogenase / enoyl-CoA hydratase / 3-hydroxybutyryl-CoA epimerase / enoyl-CoA isomerase: fadB (SSON_4019).
Step 3: (S)-3-Hydroxyhexadecanoyl-CoA <=> 3-Oxopalmitoyl-CoA. (S)-3-Hydroxyhexadecanoyl-CoA + NAD+ <=> 3-Oxopalmitoyl-CoA + NADH + H+ (R04737, EC 1.1.1.35). Catalysed by 3-hydroxyacyl-CoA dehydrogenase / enoyl-CoA hydratase / 3-hydroxybutyryl-CoA epimerase: SSON_2397; 3-hydroxyacyl-CoA dehydrogenase / enoyl-CoA hydratase / 3-hydroxybutyryl-CoA epimerase / enoyl-CoA isomerase: fadB.
Step 4: 3-Oxopalmitoyl-CoA <=> Tetradecanoyl-CoA + Acetyl-CoA. Tetradecanoyl-CoA + Acetyl-CoA <=> CoA + 3-Oxopalmitoyl-CoA (R03991, EC 2.3.1.16). Catalysed by acetyl-CoA acyltransferase: SSON_2398, fadA (SSON_4018).
Step 5: Tetradecanoyl-CoA => trans-Tetradec-2-enoyl-CoA. Tetradecanoyl-CoA + FAD <=> trans-Tetradec-2-enoyl-CoA + FADH2 (R03990, EC 1.3.99.-). Catalysed by acyl-CoA dehydrogenase: yafH.
Step 6: trans-Tetradec-2-enoyl-CoA <=> (S)-3-Hydroxytetradecanoyl-CoA. (S)-3-Hydroxytetradecanoyl-CoA <=> trans-Tetradec-2-enoyl-CoA + H2O (R04740, EC 4.2.1.17). Catalysed by 3-hydroxyacyl-CoA dehydrogenase / enoyl-CoA hydratase / 3-hydroxybutyryl-CoA epimerase: SSON_2397; 3-hydroxyacyl-CoA dehydrogenase / enoyl-CoA hydratase / 3-hydroxybutyryl-CoA epimerase / enoyl-CoA isomerase: fadB.
Step 7: (S)-3-Hydroxytetradecanoyl-CoA <=> 3-Oxotetradecanoyl-CoA. (S)-3-Hydroxytetradecanoyl-CoA + NAD+ <=> 3-Oxotetradecanoyl-CoA + NADH (R04739, EC 1.1.1.35). Catalysed by 3-hydroxyacyl-CoA dehydrogenase / enoyl-CoA hydratase / 3-hydroxybutyryl-CoA epimerase: SSON_2397; 3-hydroxyacyl-CoA dehydrogenase / enoyl-CoA hydratase / 3-hydroxybutyryl-CoA epimerase / enoyl-CoA isomerase: fadB.
Step 8: 3-Oxotetradecanoyl-CoA <=> Lauroyl-CoA + Acetyl-CoA. Lauroyl-CoA + Acetyl-CoA <=> CoA + 3-Oxotetradecanoyl-CoA (R03858, EC 2.3.1.16). Catalysed by acetyl-CoA acyltransferase: SSON_2398, fadA.
Step 9: Lauroyl-CoA => 2-trans-Dodecenoyl-CoA. Lauroyl-CoA + FAD <=> 2-trans-Dodecenoyl-CoA + FADH2 (R03857, EC 1.3.99.-). Catalysed by acyl-CoA dehydrogenase: yafH.
Step 10: 2-trans-Dodecenoyl-CoA <=> (S)-3-Hydroxydodecanoyl-CoA. (S)-3-Hydroxydodecanoyl-CoA <=> 2-trans-Dodecenoyl-CoA + H2O (R04170, EC 4.2.1.17). Catalysed by 3-hydroxyacyl-CoA dehydrogenase / enoyl-CoA hydratase / 3-hydroxybutyryl-CoA epimerase: SSON_2397; 3-hydroxyacyl-CoA dehydrogenase / enoyl-CoA hydratase / 3-hydroxybutyryl-CoA epimerase / enoyl-CoA isomerase: fadB.
Step 11: (S)-3-Hydroxydodecanoyl-CoA <=> 3-Oxododecanoyl-CoA. (S)-3-Hydroxydodecanoyl-CoA + NAD+ <=> 3-Oxododecanoyl-CoA + NADH + H+ (R04741, EC 1.1.1.35). Catalysed by 3-hydroxyacyl-CoA dehydrogenase / enoyl-CoA hydratase / 3-hydroxybutyryl-CoA epimerase: SSON_2397; 3-hydroxyacyl-CoA dehydrogenase / enoyl-CoA hydratase / 3-hydroxybutyryl-CoA epimerase / enoyl-CoA isomerase: fadB.
Step 12: 3-Oxododecanoyl-CoA <=> Decanoyl-CoA + Acetyl-CoA. Decanoyl-CoA + Acetyl-CoA <=> CoA + 3-Oxododecanoyl-CoA (R04742, EC 2.3.1.16). Catalysed by acetyl-CoA acyltransferase: SSON_2398, fadA.
Step 13: Decanoyl-CoA => trans-Dec-2-enoyl-CoA. Decanoyl-CoA + FAD <=> trans-Dec-2-enoyl-CoA + FADH2 (R04754, EC 1.3.99.-). Catalysed by acyl-CoA dehydrogenase: yafH.
Step 14: trans-Dec-2-enoyl-CoA <=> (S)-Hydroxydecanoyl-CoA. (S)-Hydroxydecanoyl-CoA <=> trans-Dec-2-enoyl-CoA + H2O (R04744, EC 4.2.1.17). Catalysed by 3-hydroxyacyl-CoA dehydrogenase / enoyl-CoA hydratase / 3-hydroxybutyryl-CoA epimerase: SSON_2397; 3-hydroxyacyl-CoA dehydrogenase / enoyl-CoA hydratase / 3-hydroxybutyryl-CoA epimerase / enoyl-CoA isomerase: fadB.
Step 15: (S)-Hydroxydecanoyl-CoA <=> 3-Oxodecanoyl-CoA. Reaction R04743. No gene is listed for this step.
Step 16: 3-Oxodecanoyl-CoA <=> Octanoyl-CoA + Acetyl-CoA. Octanoyl-CoA + Acetyl-CoA <=> CoA + 3-Oxodecanoyl-CoA (R03778, EC 2.3.1.16). Catalysed by acetyl-CoA acyltransferase: SSON_2398, fadA.
Step 17: Octanoyl-CoA => trans-Oct-2-enoyl-CoA. Octanoyl-CoA + FAD <=> trans-Oct-2-enoyl-CoA + FADH2 (R03777, EC 1.3.99.-). Catalysed by acyl-CoA dehydrogenase: yafH.
Step 18: trans-Oct-2-enoyl-CoA <=> (S)-3-Hydroxyoctanoyl-CoA. (S)-3-Hydroxyoctanoyl-CoA <=> trans-Oct-2-enoyl-CoA + H2O (R04746, EC 4.2.1.17). Catalysed by 3-hydroxyacyl-CoA dehydrogenase / enoyl-CoA hydratase / 3-hydroxybutyryl-CoA epimerase: SSON_2397; 3-hydroxyacyl-CoA dehydrogenase / enoyl-CoA hydratase / 3-hydroxybutyryl-CoA epimerase / enoyl-CoA isomerase: fadB.
Step 19: (S)-3-Hydroxyoctanoyl-CoA <=> 3-Oxooctanoyl-CoA. (S)-3-Hydroxyoctanoyl-CoA + NAD+ <=> 3-Oxooctanoyl-CoA + NADH + H+ (R04745, EC 1.1.1.35). Catalysed by 3-hydroxyacyl-CoA dehydrogenase / enoyl-CoA hydratase / 3-hydroxybutyryl-CoA epimerase: SSON_2397; 3-hydroxyacyl-CoA dehydrogenase / enoyl-CoA hydratase / 3-hydroxybutyryl-CoA epimerase / enoyl-CoA isomerase: fadB.
Step 20: 3-Oxooctanoyl-CoA <=> Hexanoyl-CoA + Acetyl-CoA. Hexanoyl-CoA + Acetyl-CoA <=> CoA + 3-Oxooctanoyl-CoA (R04747, EC 2.3.1.16). Catalysed by acetyl-CoA acyltransferase: SSON_2398, fadA.
Step 21: Hexanoyl-CoA => trans-Hex-2-enoyl-CoA. Hexanoyl-CoA + FAD <=> trans-Hex-2-enoyl-CoA + FADH2 (R04751, EC 1.3.99.-). Catalysed by acyl-CoA dehydrogenase: yafH.
Step 22: trans-Hex-2-enoyl-CoA <=> (S)-Hydroxyhexanoyl-CoA. (S)-Hydroxyhexanoyl-CoA <=> trans-Hex-2-enoyl-CoA + H2O (R04749, EC 4.2.1.17). Catalysed by 3-hydroxyacyl-CoA dehydrogenase / enoyl-CoA hydratase / 3-hydroxybutyryl-CoA epimerase: SSON_2397; 3-hydroxyacyl-CoA dehydrogenase / enoyl-CoA hydratase / 3-hydroxybutyryl-CoA epimerase / enoyl-CoA isomerase: fadB.
Step 23: (S)-Hydroxyhexanoyl-CoA <=> 3-Oxohexanoyl-CoA. (S)-Hydroxyhexanoyl-CoA + NAD+ <=> 3-Oxohexanoyl-CoA + NADH + H+ (R04748, EC 1.1.1.35). Catalysed by 3-hydroxyacyl-CoA dehydrogenase / enoyl-CoA hydratase / 3-hydroxybutyryl-CoA epimerase: SSON_2397; 3-hydroxyacyl-CoA dehydrogenase / enoyl-CoA hydratase / 3-hydroxybutyryl-CoA epimerase / enoyl-CoA isomerase: fadB.
Step 24: 3-Oxohexanoyl-CoA <=> Butanoyl-CoA + Acetyl-CoA. Acetyl-CoA + Butanoyl-CoA <=> CoA + 3-Oxohexanoyl-CoA (R01177, EC 2.3.1.16, 2.3.1.9). Catalysed by acetyl-CoA C-acetyltransferase: atoB (SSON_2283), yqeF (SSON_3004); acetyl-CoA acyltransferase: SSON_2398, fadA.
Step 25: Butanoyl-CoA => Crotonoyl-CoA. Butanoyl-CoA + FAD <=> FADH2 + Crotonoyl-CoA (R01175, EC 1.3.99.-). Catalysed by acyl-CoA dehydrogenase: yafH.
Step 26: Crotonoyl-CoA <=> (S)-3-Hydroxybutanoyl-CoA. (S)-3-Hydroxybutanoyl-CoA <=> Crotonoyl-CoA + H2O (R03026, EC 4.2.1.17). Catalysed by 3-hydroxyacyl-CoA dehydrogenase / enoyl-CoA hydratase / 3-hydroxybutyryl-CoA epimerase: SSON_2397; 3-hydroxyacyl-CoA dehydrogenase / enoyl-CoA hydratase / 3-hydroxybutyryl-CoA epimerase / enoyl-CoA isomerase: fadB.
Step 27: (S)-3-Hydroxybutanoyl-CoA <=> Acetoacetyl-CoA. (S)-3-Hydroxybutanoyl-CoA + NAD+ <=> Acetoacetyl-CoA + NADH + H+ (R01975, EC 1.1.1.35). Catalysed by 3-hydroxyacyl-CoA dehydrogenase / enoyl-CoA hydratase / 3-hydroxybutyryl-CoA epimerase: SSON_2397; 3-hydroxyacyl-CoA dehydrogenase / enoyl-CoA hydratase / 3-hydroxybutyryl-CoA epimerase / enoyl-CoA isomerase: fadB.
Step 28: Acetoacetyl-CoA <=> Acetyl-CoA. 2 Acetyl-CoA <=> CoA + Acetoacetyl-CoA (R00238, EC 2.3.1.16, 2.3.1.9). Catalysed by acetyl-CoA C-acetyltransferase: atoB, yqeF; acetyl-CoA acyltransferase: SSON_2398, fadA.

## Further reactions
Hexadecanoic acid <=> Palmitoyl-CoA. ATP + Hexadecanoic acid + CoA <=> AMP + Palmitoyl-CoA + Diphosphate (R01280, EC 6.2.1.3). Catalysed by long-chain-fatty-acid---CoA ligase: fadD (SSON_1356).
(S)-3-Hydroxybutanoyl-CoA <=> (R)-3-Hydroxybutanoyl-CoA (R03276, EC 5.1.2.3). Catalysed by 3-hydroxyacyl-CoA dehydrogenase / enoyl-CoA hydratase / 3-hydroxybutyryl-CoA epimerase: SSON_2397; 3-hydroxyacyl-CoA dehydrogenase / enoyl-CoA hydratase / 3-hydroxybutyryl-CoA epimerase / enoyl-CoA isomerase: fadB.
Acyl-carrier protein + Long-chain fatty acid <=> Long-chain acyl-[acyl-carrier protein]. ATP + Long-chain fatty acid + Acyl-carrier protein <=> AMP + Diphosphate + Long-chain acyl-[acyl-carrier protein] (R01406, EC 6.2.1.20). Catalysed by acyl-[acyl-carrier-protein]-phospholipid O-acyltransferase / long-chain-fatty-acid--[acyl-carrier-protein] ligase: aas (SSON_2996).
cis,cis-3,6-Dodecadienoyl-CoA <=> trans,cis-Lauro-2,6-dienoyl-CoA (R04756, EC 5.3.3.8). Catalysed by 3-hydroxyacyl-CoA dehydrogenase / enoyl-CoA hydratase / 3-hydroxybutyryl-CoA epimerase / enoyl-CoA isomerase: fadB.
Primary alcohol <=> Aldehyde. Primary alcohol + NAD+ <=> Aldehyde + NADH + H+ (R00623, EC 1.1.1.1). Catalysed by S-(hydroxymethyl)glutathione dehydrogenase / alcohol dehydrogenase: adhC (SSON_0335); acetaldehyde dehydrogenase / alcohol dehydrogenase: adhE (SSON_1939).
Oxidized rubredoxin => Reduced rubredoxin. 2 Reduced rubredoxin + NAD+ + H+ <=> 2 Oxidized rubredoxin + NADH (R02000, EC 1.18.1.3). Catalysed by 3-phenylpropionate/trans-cinnamate dioxygenase ferredoxin reductase component: hcaD (SSON_2624).

## Compounds on the reference map, across all species
CoA; Acetyl-CoA; Aldehyde; Butanoyl-CoA; Palmitoyl-CoA; Fatty acid; Primary alcohol; Acyl-carrier protein; Hexadecanoic acid; Acetoacetyl-CoA; Reduced rubredoxin; Oxidized rubredoxin; Glutarate; Hexadecanal; Glutaryl-CoA; Long-chain fatty acid; 1-Hexadecanol; Crotonoyl-CoA; (S)-3-Hydroxybutanoyl-CoA; Alkane; Lauroyl-CoA; Octanoyl-CoA; Tetradecanoyl-CoA; L-Palmitoylcarnitine; 2-trans-Dodecenoyl-CoA; omega-Hydroxy fatty acid; (R)-3-Hydroxybutanoyl-CoA; alpha-Hydroxy fatty acid; (S)-3-Hydroxyhexadecanoyl-CoA; 3-Oxopalmitoyl-CoA; (S)-3-Hydroxytetradecanoyl-CoA; 3-Oxotetradecanoyl-CoA; (S)-3-Hydroxydodecanoyl-CoA; 3-Oxododecanoyl-CoA; (S)-Hydroxydecanoyl-CoA; 3-Oxodecanoyl-CoA; (S)-3-Hydroxyoctanoyl-CoA; 3-Oxooctanoyl-CoA; (S)-Hydroxyhexanoyl-CoA; 3-Oxohexanoyl-CoA; Hexanoyl-CoA; trans-Hex-2-enoyl-CoA; trans-Hexadec-2-enoyl-CoA; trans-Tetradec-2-enoyl-CoA; Decanoyl-CoA; trans-Dec-2-enoyl-CoA; trans-Oct-2-enoyl-CoA; trans,cis-Lauro-2,6-dienoyl-CoA; cis,cis-3,6-Dodecadienoyl-CoA; Long-chain acyl-[acyl-carrier protein]

Name of this pathway: Fatty acid degradation - Shigella sonnei Ss046
KEGG pathway ssn00071
Class: Metabolism > Lipid metabolism

## Modules complete in this genome
beta-Oxidation, acyl-CoA synthesis (M00086)
beta-Oxidation (M00087)

## Related pathways
Citrate cycle (TCA cycle); Fatty acid biosynthesis; Glycerolipid metabolism; Glyoxylate and dicarboxylate metabolism; Butanoate metabolism
